2739433.3 (emmamglass/ProbioticsAndWomensHealth): genome-scale metabolic model of Erythrobacter mangrovi
File 2739433.3.sbml in the GitHub repository emmamglass/ProbioticsAndWomensHealth.

The model has 1270 reactions, 1410 metabolites and 1151 genes. Metabolites by compartment: cytosol 1362, extracellular 48.
The model file names no subsystems; reactions are grouped by the subsystem or pathway that their identifiers have in BiGG, VMH, KEGG or MetaCyc, so a group may be only a fragment of its pathway.

Subsystems (reactions, genes):
- Reactions with no subsystem: 107, 166
- Purine metabolism: 67, 100
- Exchange and demand reactions: 49, 0
- Fatty acid biosynthesis: 43, 32
- Pyrimidine metabolism: 42, 47
- Transport: 39, 0
- Arginine and proline metabolism: 35, 43
- Porphyrin and chlorophyll metabolism: 30, 33
- Glycine, serine and threonine metabolism: 29, 44
- Metabolism of xenobiotics by cytochrome P450: 29, 25
- Glycolysis / Gluconeogenesis: 25, 40
- Cysteine and methionine metabolism: 24, 32
- Valine, leucine and isoleucine degradation: 23, 51
- Tryptophan metabolism: 23, 24
- Fatty acid elongation: 22, 21
- Alanine, aspartate and glutamate metabolism: 21, 31
- Ubiquinone and other terpenoid-quinone biosynthesis: 21, 33
- Phenylalanine, tyrosine and tryptophan biosynthesis: 20, 21
- Phenylalanine metabolism: 19, 44
- Histidine metabolism: 18, 34
- Valine, leucine and isoleucine biosynthesis: 18, 13
- Tyrosine metabolism: 17, 13
- Nicotinate and nicotinamide metabolism: 16, 26
- Pentose phosphate pathway: 16, 17
- Glycerophospholipid metabolism: 15, 14
- One carbon pool by folate: 14, 12
- Folate biosynthesis: 14, 16
- Pantothenate and CoA biosynthesis: 13, 15
- Vitamin B6 metabolism: 13, 9
- Lysine biosynthesis: 13, 25
- Glutathione metabolism: 12, 16
- Citrate cycle (TCA cycle): 12, 18
- Pyruvate metabolism: 12, 24
- Steroid hormone biosynthesis: 12, 4
- Fructose and mannose metabolism: 11, 13
- Benzoate degradation: 11, 23
- Chlorocyclohexane and chlorobenzene degradation: 11, 10
- Methane metabolism: 11, 13
- Amino sugar and nucleotide sugar metabolism: 11, 14
- Terpenoid backbone biosynthesis: 11, 12
- Fatty Acid Degradation: 10, 47
- Glyoxylate and dicarboxylate metabolism: 10, 22
- Limonene and pinene degradation: 9, 15
- Chloroalkane and chloroalkene degradation: 9, 12
- Riboflavin metabolism: 9, 9
- Nitrogen metabolism: 8, 21
- Selenocompound metabolism: 8, 28
- Arachidonic acid metabolism: 8, 4
- beta-Alanine metabolism: 7, 29
- Streptomycin biosynthesis: 7, 12
- Aminobenzoate degradation: 7, 12
- Drug metabolism - cytochrome P450: 7, 25
- Sulfur metabolism: 7, 7
- Thiamine metabolism: 7, 11
- Starch and sucrose metabolism: 7, 15
- Glycerolipid metabolism: 7, 9
- Carotenoid biosynthesis: 7, 3
- Naphthalene degradation: 6, 9
- Drug metabolism - other enzymes: 6, 8
- Biotin metabolism: 6, 7
- Glucosinolate biosynthesis: 6, 1
- Peptidoglycan biosynthesis: 6, 8
- Monoterpenoid biosynthesis: 6, 4
- C5-Branched dibasic acid metabolism: 5, 9
- Caprolactam degradation: 5, 7
- Primary bile acid biosynthesis: 5, 2
- Cyanoamino acid metabolism: 5, 9
- Geraniol degradation: 4, 10
- D-Glutamine and D-glutamate metabolism: 4, 5
- Pentose and glucuronate interconversions: 4, 7
- D-Alanine metabolism: 4, 7
- Ascorbate and aldarate metabolism: 4, 4
- Lipopolysaccharide biosynthesis: 4, 4
- Carbon fixation pathways in prokaryotes: 4, 4
- Steroid biosynthesis: 4, 4
- fatty acid beta-oxidation II (peroxisome): 3, 19
- Styrene degradation: 3, 8
- Penicillin and cephalosporin biosynthesis: 3, 5
- Retinol metabolism: 3, 6
- Propanoate metabolism: 3, 2
- Biosynthesis of unsaturated fatty acids: 3, 11
- Lysine degradation: 3, 3
- Synthesis and degradation of ketone bodies: 3, 6
- Nitrotoluene degradation: 3, 2
- alpha-Linolenic acid metabolism: 3, 1
- Xylene degradation: 3, 3
- Inositol phosphate metabolism: 2, 5
- Aminoacyl-tRNA biosynthesis: 2, 3
- Galactose metabolism: 2, 9
- Fluorobenzoate degradation: 2, 7
- Toluene degradation: 2, 7
- Butanoate metabolism: 2, 2
- molybdenum cofactor biosynthesis: 2, 11
- Novobiocin biosynthesis: 2, 2
- D-Arginine and D-ornithine metabolism: 2, 1
- Steroid degradation: 2, 2
- Butirosin and neomycin biosynthesis: 2, 2
- Biosynthesis of type II polyketide products: 2, 2
- Taurine and hypotaurine metabolism: 2, 4
- Carbon fixation in photosynthetic organisms: 2, 2
- capsaicin biosynthesis: 2, 0
- unsaturated, even numbered fatty acid beta-oxidation: 1, 9
- cyanate degradation: 1, 7
- superpathway of cytosolic glycolysis (plants), pyruvate dehydrogenase and TCA cycle: 1, 6
- Ether lipid metabolism: 1, 1
- Polyketide sugar unit biosynthesis: 1, 1
- enterobacterial common antigen biosynthesis: 1, 3
- pyruvate fermentation to acetate and lactate I: 1, 9
- rebeccamycin biosynthesis: 1, 4
- superpathway of seleno-compound metabolism: 1, 6
- superpathway of (Kdo)2-lipid A biosynthesis: 1, 1
- 4-hydroxyphenylacetate degradation: 1, 1
- Caffeine metabolism: 1, 1
- Puromycin biosynthesis: 1, 1
- Phosphonate and phosphinate metabolism: 1, 1
- Dioxin degradation: 1, 1
- Polycyclic aromatic hydrocarbon degradation: 1, 1
- Phenylpropanoid biosynthesis: 1, 6
- Biosynthesis of siderophore group nonribosomal peptides: 1, 2
- Clavulanic acid biosynthesis: 1, 1
- gallate degradation II: 1, 1
- Glycosphingolipid biosynthesis - ganglio series: 1, 1
- sulfide oxidation III (persulfide dioxygenase): 1, 1
- beta-alanine biosynthesis II: 1, 1
- Lipoic acid metabolism: 1, 2
- Tetracycline biosynthesis: 1, 1
- N-Glycan biosynthesis: 1, 1
- Sphingolipid metabolism: 1, 1
- Biosynthesis of ansamycins: 1, 1
- acetyl-CoA fermentation to butanoate II: 1, 1
- glycerol degradation V: 1, 1
- iron reduction and absorption: 1, 0
- L-lysine biosynthesis I: 1, 0
- nitrate reduction I (denitrification): 1, 0
- type IV lipoteichoic acid biosynthesis (S. pneumoniae): 1, 0
- assimilatory sulfate reduction II: 1, 0
- nitrite-dependent anaerobic methane oxidation: 1, 0

Biomass reaction Biomass Reaction: 0.4 Protein biosynthesis + 0.15 RNA transcription + 0.05 DNA replication + 0.05 Lipid + 0.2 Cofactor Pool + 20 H2O + 20 ATP => Biomass + 20 ADP + 20 Phosphate